# Cell wall organisation > cutin and suberin > cutin polyester biosynthesis > cutin synthase (DCR)

Organism: Beta vulgaris
Source: MapMan bin assignment (PLAZA 5.0)

Genes assigned to this bin (1):
- EL10Ac3g05449

Identifier: 21.9.5.3
Parent bin: Cell wall organisation > cutin and suberin > cutin polyester biosynthesis
